One subsystem of Photobacterium_phosphoreum_S49_bc44_testmultiplegenomes (TheMEMOLab/SalmonMicrobialGenomeAtlas_SMGA), a genome-scale metabolic model of Photobacterium phosphoreum: 3 reactions and 4 genes.

reaction | equation | compartment | EC | gene rule | PMID
Cytochrome c peroxidase | 2 Ferrocytochrome C + Hydrogen peroxide + 2 H+ → 2 Ferricytochrome c + 2 H2O | cytosol | 1.11.1.5 | Photobacterium_phosphoreum_S49_bc44__testmultiplegenomes.RAST.CDS.3434 | -
Inorganic Diphosphatase | H2O + Diphosphate → H+ + 2 phosphate | cytosol | 3.6.1.1 | Photobacterium_phosphoreum_S49_bc44__testmultiplegenomes.RAST.CDS.1588 or Photobacterium_phosphoreum_S49_bc44__testmultiplegenomes.RAST.CDS.35 | -
Inorganic Triphosphatase | H2O + triphosphate(5-) → H+ + phosphate + Diphosphate | cytosol | 3.6.1.25 | Photobacterium_phosphoreum_S49_bc44__testmultiplegenomes.RAST.CDS.1520 | -

Subsystem: Oxidative phosphorylation